# Protein translocation > chloroplast > inner envelope TIC translocation system > TOC-TIC interconnecting protein (Tic236)

Organism: Brassica rapa
Source: MapMan bin assignment (PLAZA 5.0)

Genes assigned to this bin (1):
- BraA04t17575Z

Identifier: 23.1.3.7
Parent bin: Protein translocation > chloroplast > inner envelope TIC translocation system
